A KEGG organism pathway
Organism: Camelus bactrianus (Bactrian camel) (Eukaryotes > Animals > Mammals > Artiodactyla)
Derived from the reference map by orthology, which does not show that the pathway is active here.

Interactions and regulation (reference wiring, genes placed by orthology)
  PTCH1 inhibits SMO.
  SMURF2/SMURF1 activates PTCH1.
  STK36 inhibits SUFU.
  GRK6/GRK4/GRK5 activates SMO by phosphorylation.
  PRKACA/PRKACB activates SMO by phosphorylation.
  CSNK1A1 group (CSNK1A1, CSNK1G1, CSNK1G2, CSNK1G3, CSNK1E) activates SMO by phosphorylation.

Genes
  GSK3B (105081598): glycogen synthase kinase-3 beta isoform X1 [K03083; EC 2.7.11.26]
  SKP1 (105082123): S-phase kinase-associated protein 1 [K03094]
  CUL1 (105068877): cullin-1 [K03347]
  BTRC (105081727): F-box/WD repeat-containing protein 1A isoform X1 [K03362]
  FBXW11 (105082644): F-box/WD repeat-containing protein 11 [K03362]
  RBX1 (105073197): E3 ubiquitin-protein ligase RBX1 [K03868; EC 2.3.2.32]
  CUL3 (105064070): cullin 3 [K03869]
  PRKACA (105068302): cAMP-dependent protein kinase catalytic subunit alpha isoform X1 [K04345; EC 2.7.11.11]
  PRKACB (105075498): cAMP-dependent protein kinase catalytic subunit beta isoform X1 [K04345; EC 2.7.11.11]
  BMP4 (105074585): bone morphogenetic protein 4 [K04662]
  SMURF2 (105063966): E3 ubiquitin-protein ligase SMURF2 [K04678; EC 2.3.2.26]
  SMURF1 (105077220): E3 ubiquitin-protein ligase SMURF1 [K04678; EC 2.3.2.26]
  PTCH1 (105078863): protein patched homolog 1 [K06225]
  SMO (105063091): smoothened homolog [K06226]
  STK36 (105064020): serine/threonine-protein kinase 36 isoform X1 [K06228; EC 2.7.11.1]
  SUFU (105081701): suppressor of fused homolog [K06229]
  GRK6 (105062033): G protein-coupled receptor kinase 6 isoform X1 [K08291; EC 2.7.11.16]
  GRK4 (105072344): LOW QUALITY PROTEIN: G protein-coupled receptor kinase 4 [K08291; EC 2.7.11.16]
  GRK5 (105080777): G protein-coupled receptor kinase 5 [K08291; EC 2.7.11.16]
  CSNK1A1 (105069872): casein kinase I isoform alpha isoform X1 [K08957; EC 2.7.11.1]
  CSNK1G1 (105069138): casein kinase I isoform gamma-1 isoform X1 [K08958; EC 2.7.11.1]
  CSNK1G2 (105078361): casein kinase I isoform gamma-2 [K08958; EC 2.7.11.1]
  CSNK1G3 (105082234): casein kinase I isoform gamma-3 [K08958; EC 2.7.11.1]
  CSNK1E (105073123): LOW QUALITY PROTEIN: casein kinase I isoform epsilon [K08960; EC 2.7.11.1]
  EN1 (105068866): homeobox protein engrailed-1 [K09319]
  EN2 (105069471): homeobox protein engrailed-2 [K09319]
  SPOP (105064347): speckle-type POZ protein [K10523]
  SPOPL (105083384): speckle-type POZ protein [K10523]
  HHAT (105064514): protein-cysteine N-palmitoyltransferase HHAT [K24678; EC 2.3.1.-]
  DISP1 (105083954): protein dispatched 1 [K24680]

The pathway described above: Hedgehog signaling pathway - fly - Camelus bactrianus (Bactrian camel)
KEGG pathway cbai04341
Class: Environmental Information Processing > Signal transduction
